Organism: Durio zibethinus
Source: MapMan bin assignment (PLAZA 5.0)

Genes assigned to this bin (3):
- Duzib052G0473
- Duzib151G0400
- Duzib235G1435

MapMan bin: External stimuli response > temperature > sensing and signalling > temperature sensor protein (PHY-B)
Identifier: 26.4.1.2
Parent bin: External stimuli response > temperature > sensing and signalling
